FMN biosynthesis in Methylobacillus rhizosphaerae

Class: Cofactor biosynthesis. Proteins placed by automatic annotation (unreviewed entries).

Sub-pathway: FMN from riboflavin (ATP route)
Step 1 of 1: riboflavin kinase (EC 2.7.1.26); FAD synthase (EC 2.7.7.2). Genes: SAMN05192560_0354 (A0A238Y1B1)
  riboflavin + ATP = FMN + ADP + H(+) [RHEA:14357]
  FMN + ATP + H(+) = FAD + diphosphate [RHEA:17237]
